Pathway: Glycerolipid metabolism - Chryseobacterium arthrosphaerae
KEGG pathway carh00561
Organism: Chryseobacterium arthrosphaerae (Prokaryotes > Bacteria > Bacteroidota > Chryseobacterium)
Projected from a reference pathway through KEGG orthologs, so not all of it need apply to this organism.
Class: Metabolism > Lipid metabolism

[Reactions]
  1-Acyl-sn-glycerol 3-phosphate => Phosphatidate. Phosphatidate + CoA <=> 1-Acyl-sn-glycerol 3-phosphate + Acyl-CoA (R02241, EC 2.3.1.51). Catalysed by 1-acyl-sn-glycerol-3-phosphate acyltransferase: EGY05_00780.
  Glycerol => sn-Glycerol 3-phosphate. ATP + Glycerol <=> ADP + sn-Glycerol 3-phosphate (R00847, EC 2.7.1.30). Catalysed by glycerol kinase: glpK (EGY05_24170).
  D-Glyceraldehyde <=> D-Glycerate. D-Glyceraldehyde + NAD+ + H2O <=> D-Glycerate + NADH + H+ (R01752, EC 1.2.1.3). Catalysed by aldehyde dehydrogenase (NAD+): EGY05_10390, EGY05_13970.
  Glycerol <=> D-Glyceraldehyde. Glycerol + NADP+ <=> D-Glyceraldehyde + NADPH + H+ (R01041, EC 1.1.1.2). Catalysed by alcohol dehydrogenase (NADP+): EGY05_18650.
